Galactose metabolism in Corynebacterium pollutisoli VDS
Subsystem of EMBL GEMs Corynebacterium pollutisoli VDS, a genome-scale metabolic model of Corynebacterium pollutisoli VDS. It holds 3 reactions and 2 genes.
The model file names no subsystems; reactions are grouped by the subsystem or pathway that their identifiers have in BiGG, VMH, KEGG or MetaCyc, so a group may be only a fragment of its pathway.

1. Galactose 1 phosphate uridylyltransferase (GALT), EC 2.7.7.64
   Alpha-D-Galactose 1-phosphate + H+ + UTP <=> Diphosphate + UDPgalactose  (cytosol)
   Genes: WP_085548618.1

2. Beta-glucuronidase (tryptophanyl) (GLCAASE3)
   H2O + Tryptophanyl-beta-D-glucuronide => D-Glucuronate + H+ + L-Tryptophan  (cytosol)
   Genes: WP_085548272.1

3. Glucuronosyltransferase (tryptophanyl) (GLCURT)
   L-Tryptophan + UDP-D-glucuronate <=> UDP + Tryptophanyl-beta-D-glucuronide  (cytosol)